NADPH repair (eukaryotes)

Organism: Marchantia polymorpha
Source: MpolymorphaCyc enzyme list, placed on PMN pathways by enzyme name (computationally predicted pathway/genome database)

Identifier: PWY-8137
Pathway class: Generation of Precursor Metabolites and Energy
Expected taxonomic range: Eukaryota
References: PMID 21994945

Summary (from the reference record of this pathway):
NADPHX is a hydrated form of NADPH, where the hydroxyl group is attached at position 6 of the nicotinamide moiety. NAD(P)H spontaneously hydrates to both the (6S)- and (6R)- isomers. NADHX and NADPHX are inhibitors of several dehydrogenases [PMID 9851831] and it is thus important to eliminate them. This is achieved in eukaryotes by the combined action of two enzymes: EC 4.2.1.93, converts (S)-NADPHX back to NADPH at the expense of ATP. Since both (S)-NADPHX and (R)-NADPHX are formed, but the dehydratase can only dehydrate the S-form, a second enzyme, EC 5.1.99.6, epimerizes the R form to a 60:40 ratio of S/R forms [PMID 21994945]. In prokaryotes the two activities are catalyzed by a single bifunctional enzyme. The dehydratase activity of the prokaryotic enzyme is ADP-dependent, unlike the ATP-dependent eukaryotic enzyme [PMID 21994945] (see NADPH repair (prokaryotes)).

Steps:
1. NADPH + H2O => (S)-NADPHX (RXN-20457; spontaneous)
   follows step 2
2. ATP + (S)-NADPHX => NADPH + ADP + phosphate + H+ (EC 4.2.1.93; RXN-13139)
   enzyme: ATP-dependent NADPH-hydrate dehydratase, encoded by Mapoly0063s0079
   follows step 4
3. NADPH + H2O => (R)-NADPHX (RXN-20456; spontaneous)
4. (R)-NADPHX => (S)-NADPHX (EC 5.1.99.6; RXN-13142)
   enzyme: NADPHX epimerase, encoded by Mapoly0107s0030

Genes (2): Mapoly0063s0079, Mapoly0107s0030
